Organism: Leeuwenhoekiella aestuarii. Proteins placed by automatic annotation (unreviewed entries).

Member: D-alanine--D-alanine ligase (EC 6.3.2.4). Genes: ddl (DSM04_10538, A0A4V1KP01)
  2 D-alanine + ATP = D-alanyl-D-alanine + ADP + phosphate + H(+) [RHEA:11224]
Member: UDP-N-acetylmuramate dehydrogenase (EC 1.3.1.98). Genes: murB (DSM04_10446, A0A4Q0NSH6)
  UDP-N-acetyl-alpha-D-muramate + NADP(+) = UDP-N-acetyl-3-O-(1-carboxyvinyl)-alpha-D-glucosamine + NADPH + H(+) [RHEA:12248]
Member: glutamate racemase (EC 5.1.1.3). Genes: murI (DSM04_104194, A0A4Q0NSV0)
  L-glutamate = D-glutamate [RHEA:12813]
Member: UDP-N-acetylmuramoyl-L-alanine--D-glutamate ligase (EC 6.3.2.9). Genes: murD (DSM04_104100, A0A4Q0NS99)
  UDP-N-acetyl-alpha-D-muramoyl-L-alanine + D-glutamate + ATP = UDP-N-acetyl-alpha-D-muramoyl-L-alanyl-D-glutamate + ADP + phosphate + H(+) [RHEA:16429]
Member: UDP-N-acetylglucosamine 1-carboxyvinyltransferase (EC 2.5.1.7). Genes: murA (DSM04_11225, A0A4Q0NN71)
  phosphoenolpyruvate + UDP-N-acetyl-alpha-D-glucosamine = UDP-N-acetyl-3-O-(1-carboxyvinyl)-alpha-D-glucosamine + phosphate [RHEA:18681]
Member: UDP-N-acetylmuramate--L-alanine ligase (EC 6.3.2.8). Genes: murC (DSM04_10497, A0A4Q0NSM9)
  UDP-N-acetyl-alpha-D-muramate + L-alanine + ATP = UDP-N-acetyl-alpha-D-muramoyl-L-alanine + ADP + phosphate + H(+) [RHEA:23372]
Member: UDP-N-acetylmuramoyl-L-alanyl-D-glutamate--2,6-diaminopimelate ligase (EC 6.3.2.13). Genes: murE (DSM04_104102, A0A4V1KP65)
  UDP-N-acetyl-alpha-D-muramoyl-L-alanyl-D-glutamate + meso-2,6-diaminopimelate + ATP = UDP-N-acetyl-alpha-D-muramoyl-L-alanyl-gamma-D-glutamyl-meso-2,6-diaminopimelate + ADP + phosphate + H(+) [RHEA:23676]
Member: UDP-N-acetylmuramoyl-tripeptide--D-alanyl-D-alanine ligase (EC 6.3.2.10). Genes: murF (DSM04_106148, A0A4V1KNY4)
  D-alanyl-D-alanine + UDP-N-acetyl-alpha-D-muramoyl-L-alanyl-gamma-D-glutamyl-meso-2,6-diaminopimelate + ATP = UDP-N-acetyl-alpha-D-muramoyl-L-alanyl-gamma-D-glutamyl-meso-2,6-diaminopimeloyl-D-alanyl-D-alanine + ADP + phosphate + H(+) [RHEA:28374]
Member: phospho-N-acetylmuramoyl-pentapeptide-transferase (EC 2.7.8.13). Genes: mraY (DSM04_104101, A0A4Q0NSX7)
  UDP-N-acetyl-alpha-D-muramoyl-L-alanyl-gamma-D-glutamyl-meso-2,6-diaminopimeloyl-D-alanyl-D-alanine + di-trans,octa-cis-undecaprenyl phosphate = di-trans,octa-cis-undecaprenyl diphospho-N-acetyl-alpha-D-muramoyl-L-alanyl-D-glutamyl-meso-2,6-diaminopimeloyl-D-alanyl-D-alanine + UMP [RHEA:28386]
Member: undecaprenyldiphospho-muramoylpentapeptide beta-N-acetylglucosaminyltransferase (EC 2.4.1.227). Genes: murG (DSM04_10498, A0A4Q0NTZ0)
  di-trans,octa-cis-undecaprenyl diphospho-N-acetyl-alpha-D-muramoyl-L-alanyl-D-glutamyl-meso-2,6-diaminopimeloyl-D-alanyl-D-alanine + UDP-N-acetyl-alpha-D-glucosamine = di-trans,octa-cis-undecaprenyl diphospho-[N-acetyl-alpha-D-glucosaminyl-(1->4)]-N-acetyl-alpha-D-muramoyl-L-alanyl-D-glutamyl-meso-2,6-diaminopimeloyl-D-alanyl-D-alanine + UDP + H(+) [RHEA:31227]

Pathway: peptidoglycan biosynthesis (cell wall biogenesis) in Leeuwenhoekiella aestuarii.
